Molybdopterin biosynthesis in Schaalia cardiffensis F0333

Class: Cofactor biosynthesis. Proteins placed by automatic annotation (unreviewed entries).

Member: molybdopterin molybdotransferase (EC 2.10.1.1). Genes: moeA2 (HMPREF9004_1056, N6W6N8), moeA (HMPREF9004_0566, N6W819)
  adenylyl-molybdopterin + molybdate = Mo-molybdopterin + AMP + H(+) [RHEA:35047]
Member: GTP 3',8-cyclase (EC 4.1.99.22). Genes: moaA (HMPREF9004_1065, N6WDE1)
  GTP + AH2 + S-adenosyl-L-methionine = (8S)-3',8-cyclo-7,8-dihydroguanosine 5'-triphosphate + 5'-deoxyadenosine + L-methionine + A + H(+) [RHEA:49576]
Other members. Genes: moaC (HMPREF9004_1055, N6WDC8)
